IMP biosynthesis via de novo pathway in Leptospira perdikensis

Class: Purine metabolism. Proteins placed by automatic annotation (unreviewed entries).

Sub-pathway: IMP from 5-formamido-1-(5-phospho-D-ribosyl)imidazole-4-carboxamide
Step 1 of 1: IMP cyclohydrolase (EC 3.5.4.10); phosphoribosylaminoimidazolecarboxamide formyltransferase (EC 2.1.2.3). Genes: purH (EHQ49_15475, A0A4R9JDS9)
  IMP + H2O = 5-formamido-1-(5-phospho-D-ribosyl)imidazole-4-carboxamide [RHEA:18445]
  (6R)-10-formyltetrahydrofolate + 5-amino-1-(5-phospho-beta-D-ribosyl)imidazole-4-carboxamide = 5-formamido-1-(5-phospho-D-ribosyl)imidazole-4-carboxamide + (6S)-5,6,7,8-tetrahydrofolate [RHEA:22192]

Sub-pathway: N(1)-(5-phospho-D-ribosyl)glycinamide from 5-phospho-alpha-D-ribose 1-diphosphate
Step 1 of 2: amidophosphoribosyltransferase (EC 2.4.2.14). Genes: purF (EHQ49_02740, A0A4V3JPF7)
  5-phospho-beta-D-ribosylamine + L-glutamate + diphosphate = 5-phospho-alpha-D-ribose 1-diphosphate + L-glutamine + H2O [RHEA:14905]
Step 2 of 2: phosphoribosylamine--glycine ligase (EC 6.3.4.13). Genes: purD (EHQ49_03105, A0A4R9JHU9)
  5-phospho-beta-D-ribosylamine + glycine + ATP = N(1)-(5-phospho-beta-D-ribosyl)glycinamide + ADP + phosphate + H(+) [RHEA:17453]

Sub-pathway: N(2)-formyl-N(1)-(5-phospho-D-ribosyl)glycinamide from N(1)-(5-phospho-D-ribosyl)glycinamide (10-formyl THF route)
Step 1 of 1: phosphoribosylglycinamide formyltransferase 1 (EC 2.1.2.2). Genes: purN (EHQ49_15470, A0A4R9JG21)
  N(1)-(5-phospho-beta-D-ribosyl)glycinamide + (6R)-10-formyltetrahydrofolate = N(2)-formyl-N(1)-(5-phospho-beta-D-ribosyl)glycinamide + (6S)-5,6,7,8-tetrahydrofolate + H(+) [RHEA:15053]

Sub-pathway: N(2)-formyl-N(1)-(5-phospho-D-ribosyl)glycinamide from N(1)-(5-phospho-D-ribosyl)glycinamide (formate route)
Step 1 of 1: phosphoribosylglycinamide formyltransferase 2 (EC 6.3.1.21). Genes: purT (EHQ49_09600, A0A4R9JHD7)
  N(1)-(5-phospho-beta-D-ribosyl)glycinamide + formate + ATP = N(2)-formyl-N(1)-(5-phospho-beta-D-ribosyl)glycinamide + ADP + phosphate + H(+) [RHEA:24829]

Sub-pathway: 5-amino-1-(5-phospho-D-ribosyl)imidazole from N(2)-formyl-N(1)-(5-phospho-D-ribosyl)glycinamide
Step 1 of 2: phosphoribosylformylglycinamidine synthase (EC 6.3.5.3). Genes: purL (EHQ49_00810, A0A4R9JLK5), purS (EHQ49_13220, A0A4V6QLW2)
  N(2)-formyl-N(1)-(5-phospho-beta-D-ribosyl)glycinamide + L-glutamine + ATP + H2O = 2-formamido-N(1)-(5-O-phospho-beta-D-ribosyl)acetamidine + L-glutamate + ADP + phosphate + H(+) [RHEA:17129]
Step 1 of 2: phosphoribosylformylglycinamidine synthase (EC 6.3.5.3); glutaminase (EC 3.5.1.2). Genes: purQ (EHQ49_13225, A0A4R9JCX4)
  N(2)-formyl-N(1)-(5-phospho-beta-D-ribosyl)glycinamide + L-glutamine + ATP + H2O = 2-formamido-N(1)-(5-O-phospho-beta-D-ribosyl)acetamidine + L-glutamate + ADP + phosphate + H(+) [RHEA:17129]
  L-glutamine + H2O = L-glutamate + NH4(+) [RHEA:15889]
Step 2 of 2: phosphoribosylformylglycinamidine cyclo-ligase (EC 6.3.3.1). Genes: purM (EHQ49_06270, A0A4V3JPP4)
  2-formamido-N(1)-(5-O-phospho-beta-D-ribosyl)acetamidine + ATP = 5-amino-1-(5-phospho-beta-D-ribosyl)imidazole + ADP + phosphate + H(+) [RHEA:23032]

Sub-pathway: 5-amino-1-(5-phospho-D-ribosyl)imidazole-4-carboxylate from 5-amino-1-(5-phospho-D-ribosyl)imidazole (N5-CAIR route)
Step 1 of 2: 5-(carboxyamino)imidazole ribonucleotide synthase (EC 6.3.4.18). Genes: purK (EHQ49_14040, A0A4R9JFK4)
  5-amino-1-(5-phospho-beta-D-ribosyl)imidazole + hydrogencarbonate + ATP = 5-carboxyamino-1-(5-phospho-D-ribosyl)imidazole + ADP + phosphate + 2 H(+) [RHEA:19317]
Step 2 of 2: 5-(carboxyamino)imidazole ribonucleotide mutase (EC 5.4.99.18). Genes: purE (EHQ49_14045, A0A4R9JFE1)
  5-carboxyamino-1-(5-phospho-D-ribosyl)imidazole + H(+) = 5-amino-1-(5-phospho-D-ribosyl)imidazole-4-carboxylate [RHEA:13193]

Sub-pathway: 5-amino-1-(5-phospho-D-ribosyl)imidazole-4-carboxamide from 5-amino-1-(5-phospho-D-ribosyl)imidazole-4-carboxylate
Step 1 of 2: phosphoribosylaminoimidazolesuccinocarboxamide synthase (EC 6.3.2.6). Genes: purC (EHQ49_13215, A0A4R9JE45)
  5-amino-1-(5-phospho-D-ribosyl)imidazole-4-carboxylate + L-aspartate + ATP = (2S)-2-[5-amino-1-(5-phospho-beta-D-ribosyl)imidazole-4-carboxamido]succinate + ADP + phosphate + 2 H(+) [RHEA:22628]
Step 2 of 2: adenylosuccinate lyase (EC 4.3.2.2). Genes: EHQ49_02140 (A0A4V3JPF1)
  (2S)-2-[5-amino-1-(5-phospho-beta-D-ribosyl)imidazole-4-carboxamido]succinate = 5-amino-1-(5-phospho-beta-D-ribosyl)imidazole-4-carboxamide + fumarate [RHEA:23920]
  N(6)-(1,2-dicarboxyethyl)-AMP = fumarate + AMP [RHEA:16853]
